Oxidative phosphorylation in Sporosarcina luteola

Class: Energy metabolism. Proteins placed by automatic annotation (unreviewed entries).

Member: cytochrome-c oxidase (EC 7.1.1.9). Genes: qoxB (SLU01_20820, A0A511Z8J9)
  4 Fe(II)-[cytochrome c] + O2 + 8 H(+)(in) = 4 Fe(III)-[cytochrome c] + 2 H2O + 4 H(+)(out) [RHEA:11436]
  2 a quinol + O2 = 2 a quinone + 2 H2O [RHEA:55376]
